MapMan bin: RNA biosynthesis > RNA polymerase II-dependent transcription > transcription elongation > PAF1C transcription initiation and elongation complex > component CDC73/PHP
Species: Saccharum spontaneum
Database: MapMan bin assignment (PLAZA 5.0)
Identifier: 15.3.5.1.5
Parent bin: RNA biosynthesis > RNA polymerase II-dependent transcription > transcription elongation > PAF1C transcription initiation and elongation complex

Genes assigned to this bin (4):
- Sspon.01G0024810-1A
- Sspon.01G0024810-1P
- Sspon.01G0024810-2B
- Sspon.01G0024810-3D
